# Peroxisome proliferator-activated receptor alpha (Peroxisome proliferator-activated receptor gamma, PPARG, UniProt Q8HY47)

Organism: Bos taurus

## Function
Nuclear receptor that binds peroxisome proliferators such as hypolipidemic drugs and fatty acids. Once activated by a ligand, the nuclear receptor binds to DNA specific PPAR response elements (PPRE) and modulates the transcription of its target genes, such as acyl-CoA oxidase. It therefore controls the peroxisomal beta-oxidation pathway of fatty acids. Key regulator of adipocyte differentiation and glucose homeostasis. ARF6 acts as a key regulator of the tissue-specific adipocyte P2 (aP2) enhancer. Acts as a critical regulator of gut homeostasis by suppressing NF-kappa-B-mediated proinflammatory responses. Plays a role in the regulation of cardiovascular circadian rhythms by regulating the transcription of ARNTL/BMAL1 in the blood vessels.

## Regulation
Peroxisome proliferator-activated receptor alpha inhibits (-) Nuclear factor NF-kappa-B p105 subunit